Solute transport > carrier-mediated transport > TOC superfamily > transport protein (TSUP)
Manihot esculenta, MapMan bin assignment (MapMan store resource 540)

Identifier: 24.2.6.2
Parent bin: Solute transport > carrier-mediated transport > TOC superfamily

Genes assigned to this bin (12):
- LOC110604024 (sulfite exporter TauE/SafE family protein 3)
- LOC110604062 (sulfite exporter TauE/SafE family protein 5)
- LOC110608449 (sulfite exporter TauE/SafE family protein 3)
- LOC110610889 (sulfite exporter TauE/SafE family protein 3)
- LOC110613076 (sulfite exporter TauE/SafE family protein 3)
- LOC110613460 (sulfite exporter TauE/SafE family protein 3)
- LOC110619063 (sulfite exporter TauE/SafE family protein 3)
- LOC110620771 (sulfite exporter TauE/SafE family protein 4)
- LOC110623604 (sulfite exporter TauE/SafE family protein 4)
- LOC110625474 (sulfite exporter TauE/SafE family protein 3)
- LOC110625947 (sulfite exporter TauE/SafE family protein 3)
- manes.04g128600
